# Ether lipid metabolism - Paraglaciecola mesophila
KEGG pathway pmes00565
Organism: Paraglaciecola mesophila (Prokaryotes > Bacteria > other Gammaproteobacteria > Paraglaciecola)
Derived from the reference map by orthology, which does not show that the pathway is active here.
Class: Metabolism > Lipid metabolism

Reactions:
  O-1-Alk-1-enyl-2-acyl-sn-glycero-3-phosphoethanolamine => 1-(1-Alkenyl)-sn-glycero-3-phosphoethanolamine. O-1-Alk-1-enyl-2-acyl-sn-glycero-3-phosphoethanolamine + H2O <=> 1-(1-Alkenyl)-sn-glycero-3-phosphoethanolamine + Carboxylate (R07379, EC 3.1.1.4). Catalysed by phospholipase A1/A2: FX988_00484.
  O-1-Alk-1-enyl-2-acyl-sn-glycero-3-phosphoethanolamine => 2-Acyl-1-(1-alkenyl)-sn-glycero-3-phosphate. O-1-Alk-1-enyl-2-acyl-sn-glycero-3-phosphoethanolamine + H2O <=> 2-Acyl-1-(1-alkenyl)-sn-glycero-3-phosphate + Ethanolamine (R07385, EC 3.1.4.4). Catalysed by phospholipase D1/2: FX988_03182.
  1-Radyl-2-acyl-sn-glycero-3-phosphocholine => 1-Organyl-2-lyso-sn-glycero-3-phosphocholine. 1-Radyl-2-acyl-sn-glycero-3-phosphocholine + H2O <=> 1-Organyl-2-lyso-sn-glycero-3-phosphocholine + Carboxylate (R07387, EC 3.1.1.4). Catalysed by phospholipase A1/A2: FX988_00484.
